Organism: Triticum aestivum
Source: MapMan bin assignment (PLAZA 5.0)

Reductase (3):
LOC123128958, LOC123146121, LOC123139708

Reductase (6):
- LOC123139296 (thioredoxin H-type)
- LOC123172441 (thioredoxin H1)
- LOC123182554 (thioredoxin H-type-like)
- LOC542883 (thioredoxin H-type-like)
- LOC543068 (thioredoxin H-type)
- LOC543303 (thioredoxin H-type-like)

MapMan bin: Protein modification > S-nitrosylation
Identifier: 18.7
Parent bin: Protein modification
Child terms with annotated genes: Protein modification > S-nitrosylation > S-nitrosoglutathione reductase (GSNOR) (3); Protein modification > S-nitrosylation > protein-S-nitrosothiol reductase (TRX5) (6)
